Pathway: Ubiquinone and other terpenoid-quinone biosynthesis - Pseudorhizobium flavum
KEGG pathway rfv00130
Organism: Pseudorhizobium flavum (Prokaryotes > Bacteria > Alphaproteobacteria > Pseudorhizobium)
Projected from a reference pathway through KEGG orthologs, so not all of it need apply to this organism.
Only part of this genome's gene assignments is listed here.
Class: Metabolism > Metabolism of cofactors and vitamins

## Ubiquinone biosynthesis, O2-independent, prokaryotes, chorismate (+ polyprenyl-PP) => ubiquinol (module M00989, partly present)
1) Chorismate <=> 4-Hydroxybenzoate. Reaction R01302.
2) 4-Hydroxybenzoate + all-trans-Polyprenyl diphosphate => 4-Hydroxy-3-polyprenylbenzoate. all-trans-Polyprenyl diphosphate + 4-Hydroxybenzoate <=> 4-Hydroxy-3-polyprenylbenzoate + Diphosphate (R05000, EC 2.5.1.39). Catalysed by 4-hydroxybenzoate polyprenyltransferase: RFYW14_00764.
3) 4-Hydroxy-3-polyprenylbenzoate => 2-Polyprenylphenol. 2-Polyprenylphenol + CO2 <=> 4-Hydroxy-3-polyprenylbenzoate (R04985, EC 4.1.1.98). Catalysed by 4-hydroxy-3-polyprenylbenzoate decarboxylase: RFYW14_03085; flavin prenyltransferase: RFYW14_03084.
4) 2-Polyprenylphenol => 2-Polyprenyl-6-hydroxyphenol. 2-Polyprenylphenol + Prephenate + Acceptor <=> 2-Polyprenyl-6-hydroxyphenol + Phenylpyruvate + CO2 + Reduced acceptor (R13439, EC 1.97.1.15). Catalysed by 2-(all-trans-polyprenyl)phenol 6-hydroxylase (prephenate) UbiU: RFYW14_03087; 2-(all-trans-polyprenyl)phenol 6-hydroxylase (prephenate) UbiV: RFYW14_03088.
5) 2-Polyprenyl-6-hydroxyphenol => 2-Polyprenyl-6-methoxyphenol. 2-Polyprenyl-6-hydroxyphenol + S-Adenosyl-L-methionine <=> 2-Polyprenyl-6-methoxyphenol + S-Adenosyl-L-homocysteine (R08769, EC 2.1.1.222). Catalysed by 2-polyprenyl-6-hydroxyphenyl methylase / 3-demethylubiquinone-9 3-methyltransferase: RFYW14_03278.
6) 2-Polyprenyl-6-methoxyphenol => 2-Methoxy-6-all-trans-polyprenyl-1,4-benzoquinol. 2-Polyprenyl-6-methoxyphenol + Prephenate + Acceptor <=> 2-Methoxy-6-all-trans-polyprenyl-1,4-benzoquinol + Phenylpyruvate + CO2 + Reduced acceptor (R13440, EC 1.97.1.15). Catalysed by 2-(all-trans-polyprenyl)phenol 6-hydroxylase (prephenate) UbiU: RFYW14_03087; 2-(all-trans-polyprenyl)phenol 6-hydroxylase (prephenate) UbiV: RFYW14_03088.
7) 2-Methoxy-6-all-trans-polyprenyl-1,4-benzoquinol => 5-Methoxy-2-methyl-3-(all-trans-polyprenyl)benzene-1,4-diol. S-Adenosyl-L-methionine + 2-Methoxy-6-all-trans-polyprenyl-1,4-benzoquinol <=> S-Adenosyl-L-homocysteine + 5-Methoxy-2-methyl-3-(all-trans-polyprenyl)benzene-1,4-diol (R09737, EC 2.1.1.201). Catalysed by demethylmenaquinone methyltransferase / 2-methoxy-6-polyprenyl-1,4-benzoquinol methylase: RFYW14_00276.
8) 5-Methoxy-2-methyl-3-(all-trans-polyprenyl)benzene-1,4-diol => 3-Demethylubiquinol. 5-Methoxy-2-methyl-3-(all-trans-polyprenyl)benzene-1,4-diol + Prephenate + Acceptor <=> 3-Demethylubiquinol + Phenylpyruvate + CO2 + Reduced acceptor (R13441, EC 1.97.1.15). Catalysed by 2-(all-trans-polyprenyl)phenol 6-hydroxylase (prephenate) UbiU: RFYW14_03087; 2-(all-trans-polyprenyl)phenol 6-hydroxylase (prephenate) UbiV: RFYW14_03088.
9) 3-Demethylubiquinol => Ubiquinol. S-Adenosyl-L-methionine + 3-Demethylubiquinol <=> S-Adenosyl-L-homocysteine + Ubiquinol (R12657, EC 2.1.1.64). Catalysed by 2-polyprenyl-6-hydroxyphenyl methylase / 3-demethylubiquinone-9 3-methyltransferase: RFYW14_03278.

## Further reactions
* Demethylmenaquinol => Menaquinol. Demethylmenaquinol + S-Adenosyl-L-methionine <=> Menaquinol + S-Adenosyl-L-homocysteine (R09736, EC 2.1.1.163). Catalysed by demethylmenaquinone methyltransferase / 2-methoxy-6-polyprenyl-1,4-benzoquinol methylase: RFYW14_00276.
* Phylloquinone => Phylloquinol. Phylloquinone + NADH + H+ <=> Phylloquinol + NAD+ (R03816, EC 1.6.5.2). Catalysed by NAD(P)H dehydrogenase (quinone): RFYW14_01586.
* Menaquinone => Menaquinol. Menaquinone + H+ + NADH <=> Menaquinol + NAD+ (R02964, EC 1.6.5.2). Catalysed by NAD(P)H dehydrogenase (quinone): RFYW14_01586.
* 2-Polyprenyl-6-methoxy-1,4-benzoquinone + S-Adenosyl-L-methionine <=> 2-Polyprenyl-3-methyl-6-methoxy-1,4-benzoquinone + S-Adenosyl-L-homocysteine (R08774). Catalysed by demethylmenaquinone methyltransferase / 2-methoxy-6-polyprenyl-1,4-benzoquinol methylase: RFYW14_00276.
